Central Metabolism in Mycobacterium gilvum Spyr1
Subsystem of EMBL GEMs Mycobacterium gilvum Spyr1, a genome-scale metabolic model of Mycobacterium gilvum Spyr1. It holds 6 reactions and 9 genes.
The model file names no subsystems; reactions are grouped by the subsystem or pathway that their identifiers have in BiGG, VMH, KEGG or MetaCyc, so a group may be only a fragment of its pathway.

reaction | equation | compartment | EC | gene rule | PMID
GHBDHy: Gamma-hydroxybutyrate dehydrogenase (NADPH) | H+ + NADPH + Succinic semialdehyde ⇌ Gamma-hydroxybutyrate + NADP+ | cytosol | 1.1.1.-, 1.1.1. | - | -
OCOAT3r: 3-oxoacid CoA-transferase (Succinyl-CoA: 4-hydroxybutanoate) | Gamma-hydroxybutyrate + Succinyl-CoA ⇌ Succinate + 4-Hydroxybutanoyl-CoA | cytosol | - | WP_013471081.1 | -
IBTMr: Isobutyryl-CoA mutase | Butanoyl-CoA ⇌ Isobutyryl-CoA | cytosol | 5.4.99.13 | WP_011893268.1 and WP_013471204.1 | -
INS2D: Inositol 2-dehydrogenase | Myo-Inositol + NAD+ → H+ + NADH + 2-Inosose | cytosol | 1.1.1.18 | WP_011767818.1 or WP_011893493.1 or WP_013471339.1 | -
OCOAT1: 3-oxoacid CoA-transferase (Succinyl-CoA: acetoacetate) | Acetoacetate + Succinyl-CoA → Acetoacetyl-CoA + Succinate | cytosol | 2.8.3.5 | WP_013471081.1 or WP_013472950.1 or (WP_011892247.1 and WP_013472950.1) | -
VACOAI: Vinylacetyl-CoA Delta-isomerase | Vinylacetyl-CoA ⇌ Crotonoyl-CoA | cytosol | 5.3.3.3 | WP_085978092.1 | -